UDP-alpha-D-glucuronate biosynthesis in Archaeoglobus profundus DSM 5631

Class: Nucleotide-sugar biosynthesis. Proteins placed by automatic annotation (unreviewed entries).

Sub-pathway: UDP-alpha-D-glucuronate from UDP-alpha-D-glucose
Step 1 of 1: UDP-glucose 6-dehydrogenase (EC 1.1.1.22). Genes: Arcpr_1218 (D2RDS6)
  UDP-alpha-D-glucose + 2 NAD(+) + H2O = UDP-alpha-D-glucuronate + 2 NADH + 3 H(+) [RHEA:23596]
